Pathway: Cardiac muscle contraction - Eurypyga helias (sunbittern)
KEGG pathway ehs04260
Organism: Eurypyga helias (sunbittern) (Eukaryotes > Animals > Birds > other Neoaves)
The steps and any description are KEGG's general ones. This genome's genes are matched to them by orthology.
Class: Organismal Systems > Circulatory system

Interactions and regulation (reference wiring, genes placed by orthology):
  ASPH binds 104511796 [CASQ2].
  Calcium cation binds TNNC1.
  TNNC1 binds TNNT2.
  TNNT2 binds 104505129 [TPM1]/104511816 [TPM3]/104514159 [TPM4].
  104505129 [TPM1]/104511816 [TPM3]/104514159 [TPM4] binds 104506634 [ACTC1]/104514298 [ACTC1].
  104506634 [ACTC1]/104514298 [ACTC1] binds MYL3/104513829 [MYL2].
  Calcium cation dissociates from TNNC1.
  TNNT2 binds TNNC1.
  104506634 [ACTC1]/104514298 [ACTC1] dissociates from MYL3/104513829 [MYL2].

Genes:
  104511013: voltage-dependent L-type calcium channel subunit alpha-1C [K04850]
  CACNA1D (104514234): voltage-dependent L-type calcium channel subunit alpha-1D [K04851]
  CACNB2 (104510372): voltage-dependent L-type calcium channel subunit beta-2 [K04863]
  CACNA2D3 (104511064): voltage-dependent calcium channel subunit alpha-2/delta-3 [K04860]
  104508892: voltage-dependent calcium channel subunit alpha-2/delta-4-like [K04861]
  CACNG1 (104503963): voltage-dependent calcium channel gamma-1 subunit [K04866]
  CACNG2 (104509244): LOW QUALITY PROTEIN: voltage-dependent calcium channel gamma-2 subunit [K04867]
  CACNG3 (104509485): LOW QUALITY PROTEIN: voltage-dependent calcium channel gamma-3 subunit [K04868]
  104513584: LOW QUALITY PROTEIN: voltage-dependent calcium channel gamma-4 subunit-like [K04869]
  CACNG5 (104503194): voltage-dependent calcium channel gamma-5 subunit [K04870]
  ASPH (104514923): aspartyl/asparaginyl beta-hydroxylase [K00476; EC 1.14.11.16]
  104511796: calsequestrin-2 [K23445]
  104509438: sarcoplasmic/endoplasmic reticulum calcium ATPase 3 [K05853; EC 7.2.2.10]
  ATP2A2 (104512345): sarcoplasmic/endoplasmic reticulum calcium ATPase 2 [K05853; EC 7.2.2.10]
  TNNC1 (104505064): troponin C, slow skeletal and cardiac muscles isoform X1 [K05865]
  TNNT2 (104513166): troponin T, cardiac muscle isoform X1 [K12045]
  104505129: tropomyosin alpha-3 chain-like [K10373]
  104511816: tropomyosin alpha-3 chain isoform X1 [K09290]
  104514159: tropomyosin alpha-4 chain [K10375]
  104506634: actin, alpha cardiac muscle 1 [K12314]
  104514298: actin, alpha skeletal muscle B-like isoform X1 [K12314]
  104513829: myosin regulatory light chain 2A, cardiac muscle isoform [K10351]
  MYL3 (104510744): myosin light chain 3 [K12749]
  104510447: cytochrome b-c1 complex subunit Rieske, mitochondrial [K00411; EC 7.1.1.8]
  104503613: cytochrome b-c1 complex subunit 1, mitochondrial [K00414]
  104513248: cytochrome b-c1 complex subunit 2, mitochondrial [K00415]
  104503077: cytochrome b-c1 complex subunit 8 [K00418]
  104513160: cytochrome b-c1 complex subunit 10 [K00420]
  104504638: cytochrome c oxidase subunit 4 isoform 1, mitochondrial [K02263]
  104513047: cytochrome c oxidase subunit 5A, mitochondrial [K02264]
  104503551: cytochrome c oxidase subunit 6A1, mitochondrial [K02266]
  104504360: cytochrome c oxidase subunit 6C [K02268]
  COX7A2L (104512207): cytochrome c oxidase subunit 7A-related protein, mitochondrial [K02270]
  104513405: cytochrome c oxidase subunit 7A2, mitochondrial-like [K02270]
  104513457: cytochrome c oxidase subunit 7B, mitochondrial-like [K02271]
  104505246: cytochrome c oxidase subunit 7C, mitochondrial [K02272]
  104513996: sodium/calcium exchanger 3 [K05849]
  SLC8A1 (104515821): sodium/calcium exchanger 1 [K05849]
  SLC9A7 (104507924): sodium/hydrogen exchanger 7 [K12041]
  SLC9A6 (104515547): sodium/hydrogen exchanger 6 [K12041]
  104508023: sodium/potassium-transporting ATPase subunit alpha-1 [K01539; EC 7.2.2.13]
  ATP1B4 (104509566): protein ATP1B4 [K01540]
  ATP1B1 (104512246): sodium/potassium-transporting ATPase subunit beta-1 [K01540]
  ATP1B3 (104513230): sodium/potassium-transporting ATPase subunit beta-3 [K01540]
  SLC9A1 (104513598): LOW QUALITY PROTEIN: sodium/hydrogen exchanger 1 [K05742]
